Ubiquinone biosynthesis in Periophthalmus magnuspinnatus

Class: Cofactor biosynthesis. Proteins placed by automatic annotation (unreviewed entries).

Member: 2-methoxy-6-polyprenyl-1,4-benzoquinol methylase (EC 2.1.1.201). Genes: COQ5 (A0A3B4BDF6)
  a 2-methoxy-6-(all-trans-polyprenyl)benzene-1,4-diol + S-adenosyl-L-methionine = a 5-methoxy-2-methyl-3-(all-trans-polyprenyl)benzene-1,4-diol + S-adenosyl-L-homocysteine + H(+) [RHEA:28286]
Member: 3-demethylubiquinol 3-O-methyltransferase (EC 2.1.1.64); polyprenyldihydroxybenzoate methyltransferase (EC 2.1.1.114). Genes: COQ3 (A0A3B4BG21)
  a 3-demethylubiquinol + S-adenosyl-L-methionine = a ubiquinol + S-adenosyl-L-homocysteine + H(+) [RHEA:44380]
  a 3-demethylubiquinone + S-adenosyl-L-methionine = a ubiquinone + S-adenosyl-L-homocysteine [RHEA:81215]
  a 3,4-dihydroxy-5-(all-trans-polyprenyl)benzoate + S-adenosyl-L-methionine = a 4-hydroxy-3-methoxy-5-(all-trans-polyprenyl)benzoate + S-adenosyl-L-homocysteine + H(+) [RHEA:44452]
Member: 4-hydroxybenzoate polyprenyltransferase (EC 2.5.1.39). Genes: COQ2 (A0A3B3ZT30)
  an all-trans-polyprenyl diphosphate + 4-hydroxybenzoate = a 4-hydroxy-3-(all-trans-polyprenyl)benzoate + diphosphate [RHEA:44504]
  all-trans-decaprenyl diphosphate + 4-hydroxybenzoate = 4-hydroxy-3-(all-trans-decaprenyl)benzoate + diphosphate [RHEA:44564]
  all-trans-nonaprenyl diphosphate + 4-hydroxybenzoate = 4-hydroxy-3-(all-trans-nonaprenyl)benzoate + diphosphate [RHEA:17709]
Member: 4-hydroxybenzoate polyprenyltransferase (EC 2.5.1.39). Genes: ENSPMGG00000006244.1 (A0A3B3ZT93)
  all-trans-decaprenyl diphosphate + 4-hydroxybenzoate = 4-hydroxy-3-(all-trans-decaprenyl)benzoate + diphosphate [RHEA:44564]
  menadiol + (2E,6E,10E)-geranylgeranyl diphosphate = menaquinol-4 + diphosphate [RHEA:74083]
Member: 3-demethoxyubiquinol 3-hydroxylase (EC 1.14.99.60). Genes: COQ7 (A0A3B3ZW20)
  a 5-methoxy-2-methyl-3-(all-trans-polyprenyl)benzene-1,4-diol + AH2 + O2 = a 3-demethylubiquinol + A + H2O [RHEA:50908]
Member: 4-hydroxy-3-methoxy-5-polyprenylbenzoate decarboxylase (EC 4.1.1.130). Genes: COQ4 (A0A3B4A0Z1)
  a 4-hydroxy-3-methoxy-5-(all-trans-polyprenyl)benzoate + H(+) = a 2-methoxy-6-(all-trans-polyprenyl)phenol + CO2 [RHEA:81179]
Member: 2-methoxy-6-polyprenylphenol 4-hydroxylase (EC 1.14.15.46); 4-hydroxy-3-polyprenylbenzoate 5-hydroxylase (EC 1.14.15.45). Genes: COQ6 (A0A3B4AAF4)
  a 2-methoxy-6-(all-trans-polyprenyl)phenol + 2 reduced [2Fe-2S]-[ferredoxin] + O2 + 2 H(+) = a 2-methoxy-6-(all-trans-polyprenyl)benzene-1,4-diol + 2 oxidized [2Fe-2S]-[ferredoxin] + H2O [RHEA:81183]
  a 4-hydroxy-3-(all-trans-polyprenyl)benzoate + 2 reduced [2Fe-2S]-[ferredoxin] + O2 + 2 H(+) = a 3,4-dihydroxy-5-(all-trans-polyprenyl)benzoate + 2 oxidized [2Fe-2S]-[ferredoxin] + H2O [RHEA:81195]
Other members. Genes: ENSPMGG00000007873.1 (A0A3B3ZZ11), ENSPMGG00000018219.1 (A0A3B4AZF0)
